A KEGG organism pathway
Organism: Ectopseudomonas hydrolytica (Prokaryotes > Bacteria > other Gammaproteobacteria > Ectopseudomonas)
Genes are placed on KEGG's reference pathway by orthology. The organism may not use every step.
Only part of this genome's gene assignments is listed here.

[Reaction sequence 1 (genes listed for only part of it)]
(1) Pantothenate => D-4'-Phosphopantothenate. Reaction R03018.
(2) D-4'-Phosphopantothenate => (R)-4'-Phosphopantothenoyl-L-cysteine. CTP + D-4'-Phosphopantothenate + L-Cysteine <=> CMP + Diphosphate + (R)-4'-Phosphopantothenoyl-L-cysteine (R04231, EC 6.3.2.5). Catalysed by phosphopantothenoylcysteine decarboxylase / phosphopantothenate---cysteine ligase: coaBC (NLY38_24125).
(3) (R)-4'-Phosphopantothenoyl-L-cysteine => Pantetheine 4'-phosphate. (R)-4'-Phosphopantothenoyl-L-cysteine <=> Pantetheine 4'-phosphate + CO2 (R03269, EC 4.1.1.36). Catalysed by phosphopantothenoylcysteine decarboxylase / phosphopantothenate---cysteine ligase: coaBC.
(4) Pantetheine 4'-phosphate <=> Dephospho-CoA. ATP + Pantetheine 4'-phosphate <=> Diphosphate + Dephospho-CoA (R03035, EC 2.7.7.3). Catalysed by pantetheine-phosphate adenylyltransferase: coaD (NLY38_23165).
(5) Dephospho-CoA => CoA. ATP + Dephospho-CoA <=> ADP + CoA (R00130, EC 2.7.1.24). Catalysed by dephospho-CoA kinase: coaE (NLY38_03880).

[Further reactions]
3-Methyl-2-oxobutanoic acid => 2-Dehydropantoate. 5,10-Methylenetetrahydrofolate + 3-Methyl-2-oxobutanoic acid + H2O <=> Tetrahydrofolate + 2-Dehydropantoate (R01226, EC 2.1.2.11). Catalysed by 3-methyl-2-oxobutanoate hydroxymethyltransferase: panB (NLY38_20420).
(R)-Pantoate + beta-Alanine => Pantothenate. ATP + (R)-Pantoate + beta-Alanine <=> AMP + Diphosphate + Pantothenate (R02473, EC 6.3.2.1). Catalysed by pantoate--beta-alanine ligase: panC (NLY38_11155), panC (NLY38_20425).
Pantetheine 4'-phosphate <=> Dephospho-CoA. Dephospho-CoA + H2O <=> Pantetheine 4'-phosphate + AMP (R03036, EC 3.6.1.9). Catalysed by nucleoside triphosphate diphosphatase: mazG (NLY38_16415).
Pyruvate => (S)-2-Acetolactate. (S)-2-Acetolactate + CO2 <=> 2 Pyruvate (R00226, EC 2.2.1.6). Catalysed by acetolactate synthase I/II/III large subunit: NLY38_05090; acetolactate synthase I/III small subunit: ilvN (NLY38_05095).
(S)-2-Acetolactate => (R)-2,3-Dihydroxy-3-methylbutanoate. (R)-2,3-Dihydroxy-3-methylbutanoate + NADP+ <=> (S)-2-Acetolactate + NADPH + H+ (R04439, EC 1.1.1.86). Catalysed by ketol-acid reductoisomerase: ilvC (NLY38_05105).
(R)-2,3-Dihydroxy-3-methylbutanoate => 3-Methyl-2-oxobutanoic acid. (R)-2,3-Dihydroxy-3-methylbutanoate <=> 3-Methyl-2-oxobutanoic acid + H2O (R04441, EC 4.2.1.9). Catalysed by dihydroxy-acid dehydratase: ilvD (NLY38_23235).

This pathway is Pantothenate and CoA biosynthesis - Ectopseudomonas hydrolytica.
KEGG pathway phf00770
Class: Metabolism > Metabolism of cofactors and vitamins

[Modules complete in this genome]
Valine/isoleucine biosynthesis, pyruvate => valine / 2-oxobutanoate => isoleucine (M00019)
Coenzyme A biosynthesis, pantothenate => CoA (M00120)
